A KEGG organism pathway
Organism: Streptantibioticus cattleyicolor NRRL 8057 = DSM 46488 (Prokaryotes > Bacteria > Actinomycetota > Streptantibioticus)
The steps and any description are KEGG's general ones. This genome's genes are matched to them by orthology.

## Reaction sequence 1
(1) alpha-D-Glucose => alpha-D-Glucose 6-phosphate. ATP + alpha-D-Glucose <=> ADP + alpha-D-Glucose 6-phosphate (R01786, EC 2.7.1.2). Catalysed by glucokinase: SCAT_0810, glkA (SCAT_1254), SCAT_2456, glkA (SCAT_4805), SCAT_p1409. Alternatively: Polyphosphate + alpha-D-Glucose <=> Polyphosphate + alpha-D-Glucose 6-phosphate (R02189, EC 2.7.1.63). Catalysed by polyphosphate glucokinase: ppgK (SCAT_3920).
(2) alpha-D-Glucose 6-phosphate <=> D-Fructose 6-phosphate (R13199, EC 5.3.1.9). Catalysed by glucose-6-phosphate isomerase: pgi (SCAT_2330).
(3) D-Fructose 6-phosphate => D-Fructose 1,6-bisphosphate. ATP + D-Fructose 6-phosphate <=> ADP + D-Fructose 1,6-bisphosphate (R00756, EC 2.7.1.11). Catalysed by ATP-dependent phosphofructokinase / diphosphate-dependent phosphofructokinase: pfkA (SCAT_0328), pfkA (SCAT_1247), pfkA (SCAT_4247).
(4) D-Fructose 1,6-bisphosphate <=> Glycerone phosphate + D-Glyceraldehyde 3-phosphate (R01068, EC 4.1.2.13). Catalysed by fructose-bisphosphate aldolase, class II: SCAT_2459, fba (SCAT_3323), SCAT_p0450.
(5) Glycerone phosphate <=> D-Glyceraldehyde 3-phosphate. D-Glyceraldehyde 3-phosphate <=> Glycerone phosphate (R01015, EC 5.3.1.1). Catalysed by triosephosphate isomerase (TIM): tpiA (SCAT_1103).
(6) D-Glyceraldehyde 3-phosphate <=> 3-Phospho-D-glyceroyl phosphate. D-Glyceraldehyde 3-phosphate + Orthophosphate + NAD+ <=> 3-Phospho-D-glyceroyl phosphate + NADH + H+ (R01061, EC 1.2.1.12). Catalysed by glyceraldehyde 3-phosphate dehydrogenase (phosphorylating): gapA (SCAT_1105), gapA (SCAT_5225), gap (SCAT_p1444).
(7) 3-Phospho-D-glyceroyl phosphate <=> 3-Phospho-D-glycerate. ATP + 3-Phospho-D-glycerate <=> ADP + 3-Phospho-D-glyceroyl phosphate (R01512, EC 2.7.2.3). Catalysed by phosphoglycerate kinase: pgk (SCAT_1104).
(8) 3-Phospho-D-glycerate <=> 2-Phospho-D-glycerate. 2-Phospho-D-glycerate <=> 3-Phospho-D-glycerate (R01518, EC 5.4.2.11). Catalysed by 2,3-bisphosphoglycerate-dependent phosphoglycerate mutase: gpmA (SCAT_2497).
(9) 2-Phospho-D-glycerate <=> Phosphoenolpyruvate. 2-Phospho-D-glycerate <=> Phosphoenolpyruvate + H2O (R00658, EC 4.2.1.11). Catalysed by enolase 1/2/3: eno (SCAT_2113).
(10) Phosphoenolpyruvate => Pyruvate. ATP + Pyruvate <=> ADP + Phosphoenolpyruvate (R00200, EC 2.7.1.40). Catalysed by pyruvate kinase: pyk (SCAT_1140), pyk (SCAT_4244).

## Reaction sequence 2
(1) Oxaloacetate => Phosphoenolpyruvate. GTP + Oxaloacetate <=> GDP + Phosphoenolpyruvate + CO2 (R00431, EC 4.1.1.32). Catalysed by phosphoenolpyruvate carboxykinase (GTP): pckG (SCAT_3865). Alternatively: ITP + Oxaloacetate <=> IDP + Phosphoenolpyruvate + CO2 (R00726, EC 4.1.1.32). Catalysed by phosphoenolpyruvate carboxykinase (GTP): pckG.
(2) Phosphoenolpyruvate <=> 2-Phospho-D-glycerate. Reaction R00658 (eno), as in step 9 of reaction sequence 1.
(3) 2-Phospho-D-glycerate <=> 3-Phospho-D-glycerate. Reaction R01518 (gpmA), as in step 8 of reaction sequence 1.
(4) 3-Phospho-D-glycerate <=> 3-Phospho-D-glyceroyl phosphate. Reaction R01512 (pgk), as in step 7 of reaction sequence 1.
(5) 3-Phospho-D-glyceroyl phosphate <=> D-Glyceraldehyde 3-phosphate. Reaction R01061 (gapA, gap), as in step 6 of reaction sequence 1.
(6) D-Glyceraldehyde 3-phosphate <=> Glycerone phosphate. Reaction R01015 (tpiA), as in step 5 of reaction sequence 1.
(7) Glycerone phosphate + D-Glyceraldehyde 3-phosphate <=> D-Fructose 1,6-bisphosphate. Reaction R01068 (SCAT_2459, fba, SCAT_p0450), as in step 4 of reaction sequence 1.
(8) D-Fructose 1,6-bisphosphate => D-Fructose 6-phosphate. D-Fructose 1,6-bisphosphate + H2O <=> D-Fructose 6-phosphate + Orthophosphate (R00762, EC 3.1.3.11). Catalysed by fructose-1,6-bisphosphatase II: ywjI (SCAT_3914).

## Reaction sequence 3
(1) Pyruvate + Thiamin diphosphate => 2-(alpha-Hydroxyethyl)thiamine diphosphate. Pyruvate + Thiamin diphosphate <=> 2-(alpha-Hydroxyethyl)thiamine diphosphate + CO2 (R00014, EC 1.2.4.1). Catalysed by pyruvate dehydrogenase E1 component subunit alpha: pdhA (SCAT_4425); pyruvate dehydrogenase E1 component subunit beta: PDH (SCAT_4424); pyruvate dehydrogenase E1 component: aceE (SCAT_1481).
(2) 2-(alpha-Hydroxyethyl)thiamine diphosphate + Enzyme N6-(lipoyl)lysine <=> [Dihydrolipoyllysine-residue acetyltransferase] S-acetyldihydrolipoyllysine + Thiamin diphosphate (R03270, EC 1.2.4.1). Catalysed by pyruvate dehydrogenase E1 component subunit alpha: pdhA; pyruvate dehydrogenase E1 component subunit beta: PDH; pyruvate dehydrogenase E1 component: aceE.
(3) [Dihydrolipoyllysine-residue acetyltransferase] S-acetyldihydrolipoyllysine <=> Acetyl-CoA + Enzyme N6-(dihydrolipoyl)lysine. Acetyl-CoA + Enzyme N6-(dihydrolipoyl)lysine <=> CoA + [Dihydrolipoyllysine-residue acetyltransferase] S-acetyldihydrolipoyllysine (R02569, EC 2.3.1.12). Catalysed by pyruvate dehydrogenase E2 component (dihydrolipoyllysine-residue acetyltransferase): sucB (SCAT_1304), pdhC (SCAT_4423).
Alternative to steps 1-3: Pyruvate => Acetyl-CoA. Pyruvate + CoA + NAD+ <=> Acetyl-CoA + CO2 + NADH + H+ (R00209, EC 1.2.1.104). Catalysed by pyruvate dehydrogenase E1 component subunit alpha: pdhA; pyruvate dehydrogenase E1 component subunit beta: PDH; pyruvate dehydrogenase E1 component: aceE; dihydrolipoyl dehydrogenase: lpd (SCAT_0117), lpdV (SCAT_1303); pyruvate dehydrogenase E2 component (dihydrolipoyllysine-residue acetyltransferase): sucB, pdhC. Alternatively: 2 Reduced ferredoxin + Acetyl-CoA + CO2 + 2 H+ <=> 2 Oxidized ferredoxin + Pyruvate + CoA (R01196, EC 1.2.7.11). Catalysed by 2-oxoglutarate/2-oxoacid ferredoxin oxidoreductase subunit alpha: SCAT_3505; 2-oxoglutarate/2-oxoacid ferredoxin oxidoreductase subunit beta: SCAT_3504.
(4) Enzyme N6-(dihydrolipoyl)lysine <=> Enzyme N6-(lipoyl)lysine. Enzyme N6-(dihydrolipoyl)lysine + NAD+ <=> Enzyme N6-(lipoyl)lysine + NADH + H+ (R07618, EC 1.8.1.4). Catalysed by dihydrolipoyl dehydrogenase: lpd, lpdV.

## Further reactions
alpha-D-Glucose <=> beta-D-Glucose (R01602, EC 5.1.3.3). Catalysed by aldose 1-epimerase: SCAT_0144, SCAT_3321.
beta-D-Glucose => beta-D-Glucose 6-phosphate. ATP + beta-D-Glucose <=> ADP + beta-D-Glucose 6-phosphate (R01600, EC 2.7.1.2). Catalysed by glucokinase: SCAT_0810, glkA, SCAT_2456, SCAT_p1409.
beta-D-Glucose => beta-D-Glucose 6-phosphate. Polyphosphate + beta-D-Glucose <=> Polyphosphate + beta-D-Glucose 6-phosphate (R02187, EC 2.7.1.63). Catalysed by polyphosphate glucokinase: ppgK.
alpha-D-Glucose 6-phosphate <=> beta-D-Glucose 6-phosphate (R02739, EC 5.3.1.9). Catalysed by glucose-6-phosphate isomerase: pgi.
alpha-D-Glucose 6-phosphate <=> beta-D-Fructose 6-phosphate (R02740, EC 5.3.1.9). Catalysed by glucose-6-phosphate isomerase: pgi.
D-Fructose 6-phosphate <=> D-Fructose 1,6-bisphosphate. Diphosphate + D-Fructose 6-phosphate <=> Orthophosphate + D-Fructose 1,6-bisphosphate (R00764, EC 2.7.1.90). Catalysed by ATP-dependent phosphofructokinase / diphosphate-dependent phosphofructokinase: pfkA.
Pyruvate <=> Phosphoenolpyruvate. ATP + Pyruvate + Orthophosphate <=> AMP + Phosphoenolpyruvate + Diphosphate (R00206, EC 2.7.9.1). Catalysed by pyruvate, orthophosphate dikinase: PPDK (SCAT_1557).
Acetyl-CoA => Acetate. ATP + Acetate + CoA <=> ADP + Acetyl-CoA + Orthophosphate (R00229, EC 6.2.1.13). Catalysed by acetate---CoA ligase (ADP-forming): SCAT_2366.
Acetate => Acetyl-CoA. ATP + Acetate + CoA <=> AMP + Diphosphate + Acetyl-CoA (R00235, EC 6.2.1.1). Catalysed by acetyl-CoA synthetase: acsA (SCAT_2873), SCAT_4769.
Acetaldehyde <=> Acetate. Acetaldehyde + NAD+ + H2O <=> Acetate + NADH + H+ (R00710, EC 1.2.1.3). Catalysed by aldehyde dehydrogenase (NAD+): SCAT_0916, SCAT_1417, dhaS (SCAT_3804), yfmT (SCAT_5410), ALDH3A (SCAT_p0642).
Acetaldehyde <=> Acetate. Acetaldehyde + NADP+ + H2O <=> Acetate + NADPH + H+ (R00711, EC 1.2.1.-). Catalysed by aldehyde dehydrogenase: SCAT_0945.
Ethanol <=> Acetaldehyde. Ethanol + NADP+ <=> Acetaldehyde + NADPH + H+ (R00746, EC 1.1.1.2). Catalysed by alcohol dehydrogenase (NADP+): adhA (SCAT_p0787).
Ethanol <=> Acetaldehyde. Ethanol + NAD+ <=> Acetaldehyde + NADH + H+ (R00754, EC 1.1.1.1). Catalysed by S-(hydroxymethyl)glutathione dehydrogenase / alcohol dehydrogenase: SCAT_0915, SCAT_1392; alcohol dehydrogenase, propanol-preferring: SCAT_5529.
D-Glucose => alpha-D-Glucose 6-phosphate. Protein N(pi)-phospho-L-histidine + D-Glucose <=> Protein histidine + alpha-D-Glucose 6-phosphate (R02738, EC 2.7.1.199). Catalysed by sugar PTS system EIIA component: SCAT_0724.
Salicin => Salicin 6-phosphate. Protein N(pi)-phospho-L-histidine + Salicin <=> Protein histidine + Salicin 6-phosphate (R04394, EC 2.7.1.-). Catalysed by sugar PTS system EIIA component: SCAT_0724.
Salicin 6-phosphate => beta-D-Glucose 6-phosphate. Salicin 6-phosphate + H2O <=> Salicyl alcohol + beta-D-Glucose 6-phosphate (R05134, EC 3.2.1.86). Catalysed by 6-phospho-beta-glucosidase: SCAT_1589, SCAT_1771.
Arbutin => Arbutin 6-phosphate. Protein N(pi)-phospho-L-histidine + Arbutin <=> Protein histidine + Arbutin 6-phosphate (R05132, EC 2.7.1.-). Catalysed by sugar PTS system EIIA component: SCAT_0724.
Arbutin 6-phosphate => beta-D-Glucose 6-phosphate. Arbutin 6-phosphate + H2O <=> Hydroquinone + beta-D-Glucose 6-phosphate (R05133, EC 3.2.1.86). Catalysed by 6-phospho-beta-glucosidase: SCAT_1589, SCAT_1771.

## Compounds on the reference map, across all species
Pyruvate; Acetyl-CoA; D-Glucose; Acetate; Oxaloacetate; Thiamin diphosphate; Phosphoenolpyruvate; Acetaldehyde; D-Fructose 6-phosphate; D-Glucose 1-phosphate; Glycerone phosphate; D-Glyceraldehyde 3-phosphate; (S)-Lactate; 3-Phospho-D-glycerate; beta-D-Glucose; 3-Phospho-D-glyceroyl phosphate; alpha-D-Glucose; D-Fructose 1,6-bisphosphate; Ethanol; 2-Phospho-D-glycerate; alpha-D-Glucose 6-phosphate; 2,3-Bisphospho-D-glycerate; beta-D-Glucose 6-phosphate; Salicin; 2-(alpha-Hydroxyethyl)thiamine diphosphate; Arbutin; Arbutin 6-phosphate; Salicin 6-phosphate; Enzyme N6-(lipoyl)lysine; Enzyme N6-(dihydrolipoyl)lysine; [Dihydrolipoyllysine-residue acetyltransferase] S-acetyldihydrolipoyllysine

Name of this pathway: Glycolysis / Gluconeogenesis - Streptantibioticus cattleyicolor NRRL 8057 = DSM 46488
KEGG pathway sct00010
Class: Metabolism > Carbohydrate metabolism

Glycolysis is the process of converting glucose into pyruvate and generating small amounts of ATP (energy) and NADH (reducing power). It is a central pathway that produces important precursor metabolites: six-carbon compounds of glucose-6P and fructose-6P and three-carbon compounds of glycerone-P, glyceraldehyde-3P, glycerate-3P, phosphoenolpyruvate, and pyruvate. Acetyl-CoA, another important precursor metabolite, is produced by oxidative decarboxylation of pyruvate. When the enzyme genes of this pathway are examined in completely sequenced genomes, the reaction steps of three-carbon compounds from glycerone-P to pyruvate form a conserved core module, which is found in almost all organisms and which sometimes contains operon structures in bacterial genomes. Gluconeogenesis is a synthesis pathway of glucose from noncarbohydrate precursors. It is essentially a reversal of glycolysis with minor variations of alternative paths.

## Modules complete in this genome
Glycolysis, core module involving three-carbon compounds (M00002)
Gluconeogenesis, oxaloacetate => fructose-6P (M00003)
Glycolysis (Embden-Meyerhof pathway), glucose => pyruvate (M00001)
Pyruvate oxidation, pyruvate => acetyl-CoA (M00307)

## Related pathways
Citrate cycle (TCA cycle); Pentose phosphate pathway; Starch and sucrose metabolism; Pyruvate metabolism; Propanoate metabolism; Carbon fixation by Calvin cycle
